Glycerolipid metabolism in Cellulomonas carbonis T26
Subsystem of EMBL GEMs Cellulomonas carbonis T26, a genome-scale metabolic model of Cellulomonas carbonis T26. It holds 3 reactions and 5 genes.
The model file names no subsystems; reactions are grouped by the subsystem or pathway that their identifiers have in BiGG, VMH, KEGG or MetaCyc, so a group may be only a fragment of its pathway.

1. Alcohol dehydrogenase  glycerol  NADP, EC 1.1.1.72
   D-Glyceraldehyde + H+ + NADPH → Glycerol + NADP+  (cytosol)
   Genes: WP_043602225.1 or WP_043605668.1

2. Dihydroxyacetone kinase, EC 2.7.1.29
   ATP + Dihydroxyacetone → ADP + Dihydroxyacetone phosphate + H+  (cytosol)
   Genes: WP_043606281.1

3. D-Glyceraldehyde dehydrogenase, EC 1.2.1.3
   D-Glyceraldehyde + H2O + NAD+ → (R)-Glycerate + 2 H+ + NADH  (cytosol)
   Genes: WP_043602267.1 or WP_043604270.1

Genes: WP_043602225.1, WP_043605668.1, WP_043606281.1, WP_043602267.1, WP_043604270.1